Organism: Paracidovorax cattleyae. Proteins placed by automatic annotation (unreviewed entries).

Sub-pathway: chorismate from D-erythrose 4-phosphate and phosphoenolpyruvate
Step 1 of 7: 3-deoxy-7-phosphoheptulonate synthase (EC 2.5.1.54). Genes: SAMN04489708_11582 (A0A1H0TJB0), SAMN04489708_12065 (A0A1H0UJZ6)
  D-erythrose 4-phosphate + phosphoenolpyruvate + H2O = 7-phospho-2-dehydro-3-deoxy-D-arabino-heptonate + phosphate [RHEA:14717]
Step 2 of 7: 3-dehydroquinate synthase (EC 4.2.3.4). Genes: aroB (SAMN04489708_11930, A0A1H0UCP9)
  7-phospho-2-dehydro-3-deoxy-D-arabino-heptonate = 3-dehydroquinate + phosphate [RHEA:21968]
Step 3 of 7: 3-dehydroquinate dehydratase (EC 4.2.1.10). Genes: aroQ (SAMN04489708_109128, A0A1H0R502)
  3-dehydroquinate = 3-dehydroshikimate + H2O [RHEA:21096]
Step 4 of 7: shikimate dehydrogenase (NADP(+)) (EC 1.1.1.25). Genes: aroE (SAMN04489708_12054, A0A1H0UJU0)
  shikimate + NADP(+) = 3-dehydroshikimate + NADPH + H(+) [RHEA:17737]
Step 5 of 7: shikimate kinase (EC 2.7.1.71). Genes: aroK (SAMN04489708_11929, A0A1H0UCN0)
  shikimate + ATP = 3-phosphoshikimate + ADP + H(+) [RHEA:13121]
Step 6 of 7: 3-phosphoshikimate 1-carboxyvinyltransferase (EC 2.5.1.19). Genes: cmk (SAMN04489708_12219, A0A1H0UWH5)
  3-phosphoshikimate + phosphoenolpyruvate = 5-O-(1-carboxyvinyl)-3-phosphoshikimate + phosphate [RHEA:21256]
Step 7 of 7: chorismate synthase (EC 4.2.3.5). Genes: aroC (SAMN04489708_107149, A0A1H0Q2A4)
  5-O-(1-carboxyvinyl)-3-phosphoshikimate = chorismate + phosphate [RHEA:21020]

Pathway: chorismate biosynthesis (metabolic intermediate biosynthesis) in Paracidovorax cattleyae.
